# Galactose metabolism - Methanohalophilus mahii
KEGG pathway mmh00052
Organism: Methanohalophilus mahii (Prokaryotes > Archaea > Methanobacteriota > Methanohalophilus)
The steps and any description are KEGG's general ones. This genome's genes are matched to them by orthology.
Class: Metabolism > Carbohydrate metabolism

Galactose degradation, Leloir pathway, galactose => alpha-D-glucose-1P (module M00632, partly present)
1) D-Galactose => alpha-D-Galactose. Reaction R10619. No gene is listed for this step.
2) alpha-D-Galactose => alpha-D-Galactose 1-phosphate. Reaction R01092. No gene is listed for this step.
3) alpha-D-Galactose 1-phosphate + UDP-glucose <=> UDP-alpha-D-galactose + D-Glucose 1-phosphate. UDP-glucose + alpha-D-Galactose 1-phosphate <=> D-Glucose 1-phosphate + UDP-alpha-D-galactose (R00955, EC 2.7.7.12). Catalysed by UDPglucose--hexose-1-phosphate uridylyltransferase: Mmah_0769.
4) UDP-alpha-D-galactose <=> UDP-glucose. UDP-glucose <=> UDP-alpha-D-galactose (R00291, EC 5.1.3.2). Catalysed by UDP-glucose 4-epimerase: Mmah_0080, Mmah_0113.

Further reactions
* D-Glucose 1-phosphate <=> UDP-glucose. UTP + D-Glucose 1-phosphate <=> Diphosphate + UDP-glucose (R00289, EC 2.7.7.9). Catalysed by UTP--glucose-1-phosphate uridylyltransferase: Mmah_0120.
* D-Glucose 1-phosphate <=> alpha-D-Glucose 6-phosphate (R00959, EC 5.4.2.2). Catalysed by phosphomannomutase / phosphoglucomutase: phosphomannomutase (Mmah_0304).
